Organism: Streptococcus acidominimus. Proteins placed by automatic annotation (unreviewed entries).

Sub-pathway: L-glutamate 5-semialdehyde from L-glutamate
Step 1 of 2: glutamate 5-kinase (EC 2.7.2.11). Genes: proB (BU200_01565, A0A1Q8EFK9)
  L-glutamate + ATP = L-glutamyl 5-phosphate + ADP [RHEA:14877]
Step 2 of 2: glutamate-5-semialdehyde dehydrogenase (EC 1.2.1.41). Genes: proA (BU200_01570, A0A1Q8EFM9)
  L-glutamate 5-semialdehyde + phosphate + NADP(+) = L-glutamyl 5-phosphate + NADPH + H(+) [RHEA:19541]

Sub-pathway: L-proline from L-glutamate 5-semialdehyde
Step 1 of 1: pyrroline-5-carboxylate reductase (EC 1.5.1.2). Genes: proC (BU200_01575, A0A1Q8EFP0)
  L-proline + NADP(+) = (S)-1-pyrroline-5-carboxylate + NADPH + 2 H(+) [RHEA:14109]
  L-proline + NAD(+) = (S)-1-pyrroline-5-carboxylate + NADH + 2 H(+) [RHEA:14105]

Pathway: L-proline biosynthesis (amino-acid biosynthesis) in Streptococcus acidominimus.
